Organism: Vibrio caribbeanicus ATCC BAA-2122. Proteins placed by automatic annotation (unreviewed entries).

Member: 3-deoxy-8-phosphooctulonate synthase (EC 2.5.1.55). Genes: kdsA (VIBC2010_05689, E3BMC5)
  D-arabinose 5-phosphate + phosphoenolpyruvate + H2O = 3-deoxy-alpha-D-manno-2-octulosonate-8-phosphate + phosphate [RHEA:14053]
Member: Kdo2-lipid IVA acyltransferase (EC 2.3.1.241). Genes: lpxL (VIBC2010_20095, E3BJ29)
  an alpha-Kdo-(2->4)-alpha-Kdo-(2->6)-lipid IVA + a fatty acyl-[ACP] = an alpha-Kdo-(2->4)-alpha-Kdo-(2->6)-(acyl)-lipid IVA + holo-[ACP] [RHEA:69396]
Member: acyl-Kdo2-lipid IVA acyltransferase (EC 2.3.1.243). Genes: lpxM (VIBC2010_20090, E3BJ28)
  an alpha-Kdo-(2->4)-alpha-Kdo-(2->6)-(acyl)-lipid IVA + a fatty acyl-[ACP] = an alpha-Kdo-(2->4)-alpha-Kdo-(2->6)-lipid A + holo-[ACP] [RHEA:69400]

Pathway: lipopolysaccharide biosynthesis (bacterial outer membrane biogenesis) in Vibrio caribbeanicus ATCC BAA-2122.
